Amino acid metabolism > biosynthesis > aspartate family > aspartate-derived amino acids > isoleucine > acetolactate synthase complex > catalytic subunit
Triticum aestivum, MapMan bin assignment (PLAZA 5.0)

Identifier: 4.1.2.2.8.3.1
Parent bin: Amino acid metabolism > biosynthesis > aspartate family > aspartate-derived amino acids > isoleucine > acetolactate synthase complex

Genes assigned to this bin (5):
- LOC123128257 (acetolactate synthase 1, chloroplastic)
- TraesCS6B03G0205500
- LOC123145358 (acetolactate synthase 1, chloroplastic)
- LOC123133511 (acetolactate synthase 1, chloroplastic-like)
- LOC123138095 (acetolactate synthase 1, chloroplastic)
